LPERR02G27610 targets
Leersia perrieri, PlantRegMap

Method: promoter scan with the factor's binding motif, no further support

Genes with the motif in their promoter (608):
LPERR07G04370, LPERR02G28440, LPERR04G00590, LPERR08G18360, LPERR06G22880, LPERR02G20210, LPERR05G13250, LPERR01G38300, LPERR01G07030, LPERR02G09300, LPERR04G06810, LPERR02G03370, LPERR12G09780, LPERR03G10780, LPERR03G31850, LPERR08G06760, LPERR10G09350, LPERR02G18430, LPERR05G13490, LPERR11G18650, LPERR04G17240, LPERR10G12400, LPERR07G06760, EPlLPEG00000001878, LPERR04G07450,
LPERR09G12890, LPERR02G06360, LPERR12G03150, EPlLPEG00000001940, LPERR07G03240, LPERR01G17440, LPERR08G07880, LPERR08G12060, LPERR10G09980, LPERR01G34640, LPERR01G06480, LPERR06G03740, LPERR12G08020, LPERR03G24160, LPERR03G05240, LPERR09G10640, LPERR05G23470, LPERR03G04650, LPERR06G16930, LPERR08G18370, LPERR11G11830, LPERR02G08730, LPERR07G00760, LPERR09G03930, LPERR02G21890,
LPERR10G02330, LPERR07G11580, LPERR01G39040, LPERR07G10980, LPERR02G05670, LPERR01G07480, LPERR03G00390, LPERR08G13460, LPERR01G01700, LPERR05G15220, LPERR12G16410, LPERR01G17040, LPERR01G04550, LPERR03G18520, LPERR02G29510, LPERR01G08240, LPERR01G10270, LPERR08G07650, LPERR07G15620, LPERR05G21870, LPERR08G05530, LPERR06G17810, RBCS, LPERR07G11220, LPERR11G10050,
LPERR07G22060, LPERR03G32910, LPERR04G07460, LPERR01G19260, LPERR12G06850, LPERR05G17560, LPERR05G05860, LPERR11G14690, LPERR06G05300, LPERR12G16300, LPERR06G12090, LPERR07G11150, LPERR08G05800, LPERR12G10580, LPERR03G23850, LPERR02G30470, LPERR04G13230, LPERR08G19200, EPlLPEG00000001822, LPERR09G11110, LPERR02G19260, LPERR09G09930, LPERR02G18940, LPERR02G09330, LPERR02G16880,
LPERR10G11130, LPERR04G23910, LPERR04G13640, LPERR03G28580, LPERR12G07650, EPlLPEG00000001441, LPERR05G09030, LPERR03G33350, LPERR07G02240, LPERR04G10470, LPERR03G00750, LPERR04G06820, LPERR12G04690, LPERR01G39410, LPERR03G32120, LPERR04G07080, LPERR10G00480, LPERR12G15800, LPERR06G13160, LPERR02G00050, LPERR08G20180, LPERR06G12590, LPERR01G10370, LPERR09G02460, LPERR11G16390,
LPERR10G04710, LPERR05G17380, LPERR12G08950, LPERR05G07630, LPERR03G17980, LPERR02G18930, LPERR01G09600, LPERR03G05400, LPERR07G04240, LPERR02G17780, LPERR07G05920, LPERR02G12540, LPERR07G19740, LPERR11G13490, LPERR02G24740, LPERR05G18030, LPERR08G02180, LPERR05G01020, LPERR01G13620, LPERR01G23700, LPERR04G08780, LPERR03G13620, LPERR05G05430, LPERR08G16600, LPERR06G19790,
LPERR11G16940, LPERR07G06120, LPERR07G06720, LPERR03G27990, LPERR01G25250, LPERR01G23630, LPERR04G17430, LPERR12G01100, LPERR08G11490, LPERR07G01390, LPERR03G33010, LPERR02G26170, LPERR09G00830, LPERR04G00190, LPERR07G15770, LPERR05G17460, LPERR11G10950, LPERR02G30050, LPERR06G01940, LPERR12G09650, LPERR06G03470, LPERR01G06170, LPERR08G14570, LPERR04G20220, LPERR10G05460,
LPERR07G05700, LPERR03G24600, LPERR05G22050, LPERR11G08960, LPERR10G08890, LPERR06G16700, LPERR03G18160, LPERR03G24800, LPERR02G27500, LPERR03G04120, LPERR01G07750, LPERR11G15630, LPERR09G01960, LPERR01G07780, LPERR09G05190, LPERR04G11740, LPERR04G24000, LPERR07G11890, LPERR06G05200, LPERR11G04610, LPERR01G18530, LPERR05G01630, LPERR10G04440, LPERR06G02560, LPERR01G18620,
LPERR11G09850, LPERR05G11210, LPERR11G12470, LPERR11G14560, LPERR07G06570, LPERR12G10690, LPERR05G01400, LPERR07G19130, LPERR08G04160, EPlLPEG00000000346, LPERR05G19700, LPERR10G07140, LPERR05G19100, LPERR05G23140, LPERR03G32820, LPERR07G00860, LPERR06G10780, LPERR05G01980, LPERR05G12620, LPERR02G09580, LPERR05G19660, LPERR03G35810, LPERR09G12140, LPERR01G05730, LPERR12G12980,
LPERR07G06860, LPERR06G22970, LPERR10G13340, LPERR03G30770, LPERR03G11780, LPERR06G14670, LPERR01G07460, LPERR03G26390, LPERR02G09100, LPERR11G01820, LPERR12G10300, LPERR11G05370, LPERR01G16700, LPERR01G31230, LPERR03G03680, LPERR08G01370, LPERR10G08280, LPERR09G12010, LPERR08G00460, LPERR06G23310, LPERR11G07110, LPERR05G22350, LPERR02G24750, LPERR07G06690, LPERR06G11790,
LPERR11G09010, LPERR04G14530, LPERR02G04390, LPERR08G17450, LPERR01G37250, LPERR07G23070, LPERR04G05050, LPERR04G05210, LPERR08G19290, LPERR02G03980, LPERR01G07490, LPERR09G06670, LPERR02G09520, LPERR05G02950, LPERR08G07960, LPERR07G12040, LPERR11G01190, LPERR01G29630, LPERR02G28650, LPERR02G30600, LPERR01G05580, LPERR09G13490, LPERR07G05670, LPERR07G14890, LPERR02G19120,
LPERR03G24170, LPERR06G15170, LPERR07G15370, LPERR12G03200, LPERR04G23390, LPERR04G05670, LPERR01G01310, LPERR01G01350, LPERR12G01130, LPERR11G12600, LPERR11G06410, LPERR12G03360, LPERR04G11430, LPERR08G18630, LPERR04G08670, LPERR12G07090, LPERR06G08870, LPERR03G07120, LPERR03G00940, LPERR07G11510, LPERR09G02440, LPERR02G26960, LPERR11G12580, LPERR02G27470, LPERR01G12000,
LPERR10G07330, LPERR11G18120, LPERR02G13520, LPERR04G15420, LPERR04G08070, LPERR02G02240, LPERR10G13120, LPERR10G07850, LPERR05G00700, LPERR02G30630, LPERR11G11300, LPERR10G06360, LPERR08G04760, LPERR11G01030, LPERR08G15060, LPERR02G16460, LPERR03G33760, LPERR11G16580, LPERR02G25000, LPERR09G14600, LPERR10G03760, LPERR12G02200, LPERR05G12550, LPERR10G13990, LPERR04G12310,
LPERR03G06800, LPERR11G03300, LPERR07G24190, LPERR08G11980, LPERR07G04560, LPERR02G30640, LPERR07G14790, LPERR03G23490, LPERR01G19790, LPERR01G14580, LPERR02G30800, LPERR01G12550, LPERR03G12940, LPERR07G09850, LPERR07G03860, EPlLPEG00000000117, LPERR04G14710, LPERR06G16110, LPERR04G03690, LPERR11G05230, LPERR05G01970, LPERR07G18720, LPERR07G20550, LPERR04G00120, LPERR10G07910,
LPERR12G10620, LPERR02G16730, LPERR09G00800, LPERR05G08430, LPERR04G23560, MED10, LPERR02G13950, LPERR04G10380, LPERR06G03230, LPERR02G09420, LPERR04G10230, LPERR11G03870, LPERR03G15620, LPERR01G09610, LPERR11G01450, LPERR06G17600, LPERR09G05080, LPERR03G31320, LPERR10G09620, LPERR03G33050, LPERR02G23740, LPERR03G31060, LPERR04G14770, LPERR02G02850, LPERR10G09950,
LPERR09G07720, LPERR12G01650, LPERR03G33360, LPERR02G14300, LPERR05G13580, LPERR05G17960, LPERR03G33750, LPERR02G26030, LPERR05G02120, LPERR06G12910, LPERR01G06180, LPERR06G15490, LPERR06G10210, LPERR05G08710, LPERR04G12160, LPERR08G04380, LPERR05G04630, LPERR05G16980, LPERR01G03030, LPERR07G19310, LPERR02G09320, LPERR07G14240, LPERR05G22730, LPERR02G03610, LPERR02G00700,
LPERR09G04990, LPERR04G05170, LPERR05G12530, LPERR07G09040, LPERR05G22630, LPERR05G16310, LPERR11G18640, LPERR03G32400, LPERR08G04020, LPERR04G08220, LPERR03G23130, LPERR08G01460, EPlLPEG00000000733, LPERR04G13240, LPERR01G35240, LPERR12G05650, LPERR12G02960, LPERR12G05090, LPERR08G11670, LPERR10G09770, LPERR11G07260, LPERR05G11590, LPERR09G15300, LPERR11G02670, LPERR08G01990,
LPERR05G00120, LPERR10G03950, LPERR07G01620, LPERR08G18680, LPERR03G29310, LPERR08G16180, LPERR09G10410, LPERR03G30120, LPERR01G11080, LPERR01G34590, LPERR09G04780, LPERR06G13400, LPERR04G05450, LPERR05G02910, LPERR10G09240, LPERR08G11160, LPERR02G22200, LPERR03G34100, LPERR06G03460, LPERR03G22630, LPERR08G16650, LPERR10G11430, LPERR01G19760, LPERR07G18040, LPERR05G10920,
LPERR10G09940, LPERR02G01530, MED6, LPERR09G14680, LPERR02G13880, LPERR07G03850, LPERR02G10640, LPERR05G03950, LPERR02G29760, LPERR12G11840, LPERR02G02840, LPERR01G34400, LPERR03G11750, LPERR03G01030, LPERR03G28080, LPERR03G02380, LPERR11G07400, LPERR07G08300, LPERR12G12030, LPERR05G02540, LPERR03G22610, LPERR12G14460, LPERR05G03830, LPERR10G06500, LPERR07G19500,
LPERR04G21320, LPERR07G19460, LPERR03G32840, LPERR07G14960, LPERR08G17640, LPERR03G28000, LPERR10G04740, LPERR03G19120, LPERR12G10590, LPERR03G06130, LPERR03G21600, LPERR05G18990, LPERR05G03940, LPERR05G06790, LPERR11G19360, EPlLPEG00000000212, LPERR02G12700, LPERR12G15070, LPERR04G13490, LPERR01G20870, LPERR07G20940, LPERR03G03260, LPERR01G35900, PSD2, LPERR04G20380,
LPERR01G16940, LPERR11G03790, LPERR06G15700, LPERR11G15980, LPERR02G05030, LPERR08G16190, LPERR03G21690, LPERR01G12840, LPERR04G01640, LPERR01G09310, LPERR01G14430, LPERR02G12550, LPERR07G17550, LPERR08G17710, LPERR07G01170, LPERR07G12130, LPERR11G06300, LPERR01G04820, LPERR04G12580, LPERR11G14770, LPERR07G09160, LPERR02G01390, LPERR05G04300, LPERR02G30610, LPERR03G16580,
LPERR03G05080, LPERR12G12390, LPERR07G16770, EPlLPEG00000001898, LPERR02G12500, LPERR01G10970, LPERR02G05830, LPERR09G10450, LPERR07G01140, LPERR02G30020, LPERR01G16470, LPERR02G15730, LPERR02G18970, LPERR05G19090, LPERR04G04960, LPERR06G11380, LPERR03G32180, LPERR10G13270, LPERR03G13490, LPERR05G09800, LPERR01G13070, LPERR07G03640, LPERR01G00430, LPERR06G19120, LPERR06G16300,
LPERR02G17800, LPERR08G10990, LPERR01G29000, LPERR04G07880, LPERR06G04870, LPERR03G29450, LPERR06G14580, LPERR10G14640, LPERR03G09270, LPERR01G38550, LPERR03G23410, LPERR02G27080, LPERR01G19190, LPERR05G12330, LPERR03G30130, LPERR05G17270, LPERR06G09040, LPERR11G04980, LPERR01G06990, LPERR03G34280, LPERR01G26760, LPERR12G12410, LPERR02G14900, LPERR03G32990, LPERR11G02100,
LPERR06G04860, LPERR03G11980, LPERR05G08720, LPERR10G09680, LPERR03G21770, LPERR01G33410, LPERR07G09610, LPERR04G11710, LPERR01G12300, LPERR02G03330, LPERR02G31470, LPERR03G07970, LPERR04G09790, LPERR09G12390, LPERR10G10660, LPERR02G24280, LPERR02G03060, LPERR09G13860, LPERR01G39600, LPERR03G01040, LPERR12G15760, LPERR05G20280, LPERR12G13610, LPERR07G04260, LPERR12G08840,
LPERR03G24660, LPERR05G17550, LPERR09G07140, LPERR07G19980, LPERR03G35210, LPERR08G02750, LPERR03G05560, LPERR07G03030
